Organism: Lupinus albus
Source: MapMan bin assignment (PLAZA 5.0)

Genes assigned to this bin (2):
- Lalb_Chr15g0089781
- Lalb_Chr20g0121821

MapMan bin: Protein biosynthesis > translation initiation > Pre-Initiation Complex (PIC) module > eIF3 mRNA-to-PIC binding complex > component eIF3d
Identifier: 17.4.1.3.4
Parent bin: Protein biosynthesis > translation initiation > Pre-Initiation Complex (PIC) module > eIF3 mRNA-to-PIC binding complex
